Lysine degradation - Bos taurus (cow)
KEGG pathway bta00310
Organism: Bos taurus (cow) (Eukaryotes > Animals > Mammals > Artiodactyla)
The steps and any description are KEGG's general ones. This genome's genes are matched to them by orthology.
Class: Metabolism > Amino acid metabolism

Lysine degradation, lysine => saccharopine => acetoacetyl-CoA (module M00032, complete in this genome)
1. L-Lysine => N6-(L-1,3-Dicarboxypropyl)-L-lysine. N6-(L-1,3-Dicarboxypropyl)-L-lysine + NADP+ + H2O <=> L-Lysine + 2-Oxoglutarate + NADPH + H+ (R00716, EC 1.5.1.8). Catalysed by alpha-aminoadipic semialdehyde synthase: AASS (520865).
2. N6-(L-1,3-Dicarboxypropyl)-L-lysine <=> L-2-Aminoadipate 6-semialdehyde. N6-(L-1,3-Dicarboxypropyl)-L-lysine + NAD+ + H2O <=> L-Glutamate + L-2-Aminoadipate 6-semialdehyde + NADH + H+ (R02313, EC 1.5.1.9). Catalysed by alpha-aminoadipic semialdehyde synthase: AASS.
3. L-2-Aminoadipate 6-semialdehyde => L-2-Aminoadipate. L-2-Aminoadipate 6-semialdehyde + NAD+ + H2O <=> L-2-Aminoadipate + NADH + H+ (R03102, EC 1.2.1.31). Catalysed by aldehyde dehydrogenase family 7 member A1: ALDH7A1 (507477). Alternatively: L-2-Aminoadipate 6-semialdehyde + NADP+ + H2O <=> L-2-Aminoadipate + NADPH + H+ (R03103, EC 1.2.1.31). Catalysed by aldehyde dehydrogenase family 7 member A1: ALDH7A1.
4. L-2-Aminoadipate <=> 2-Oxoadipate. L-2-Aminoadipate + 2-Oxoglutarate <=> 2-Oxoadipate + L-Glutamate (R01939, EC 2.6.1.39). Catalysed by kynurenine/2-aminoadipate aminotransferase: AADAT (508929).
5. 2-Oxoadipate + Enzyme N6-(lipoyl)lysine => [Dihydrolipoyllysine-residue succinyltransferase] S-glutaryldihydrolipoyllysine. 2-Oxoadipate + Enzyme N6-(lipoyl)lysine <=> [Dihydrolipoyllysine-residue succinyltransferase] S-glutaryldihydrolipoyllysine + CO2 (R01940, EC 1.2.4.-). Catalysed by 2-oxoadipate dehydrogenase E1 component: DHTKD1 (517113). Alternatively: 2-Oxoadipate + Thiamin diphosphate <=> 4-Carboxy-1-hydroxybutyryl-ThPP + CO2 (R13166, EC 1.2.4.-). Catalysed by 2-oxoadipate dehydrogenase E1 component: DHTKD1. Then: 4-Carboxy-1-hydroxybutyryl-ThPP + Enzyme N6-(lipoyl)lysine <=> [Dihydrolipoyllysine-residue succinyltransferase] S-glutaryldihydrolipoyllysine + Thiamin diphosphate (R13167, EC 1.2.4.-). Catalysed by 2-oxoadipate dehydrogenase E1 component: DHTKD1.
6. [Dihydrolipoyllysine-residue succinyltransferase] S-glutaryldihydrolipoyllysine => Glutaryl-CoA. Glutaryl-CoA + Enzyme N6-(dihydrolipoyl)lysine <=> CoA + [Dihydrolipoyllysine-residue succinyltransferase] S-glutaryldihydrolipoyllysine (R02571, EC 2.3.1.61). Catalysed by 2-oxoglutarate dehydrogenase E2 component (dihydrolipoamide succinyltransferase): DLST (506888).
* Alternative to steps 5-6: 2-Oxoadipate => Glutaryl-CoA. 2-Oxoadipate + CoA + NAD+ <=> Glutaryl-CoA + CO2 + NADH + H+ (R01933, EC 1.2.1.-). Catalysed by dihydrolipoyl dehydrogenase: DLD (533910); 2-oxoglutarate dehydrogenase E2 component (dihydrolipoamide succinyltransferase): DLST; 2-oxoadipate dehydrogenase E1 component: DHTKD1.
7. New starting compound: Enzyme N6-(dihydrolipoyl)lysine => Enzyme N6-(lipoyl)lysine. Enzyme N6-(dihydrolipoyl)lysine + NAD+ <=> Enzyme N6-(lipoyl)lysine + NADH + H+ (R07618, EC 1.8.1.4). Catalysed by dihydrolipoyl dehydrogenase: DLD.
8. From the product of step 6: Glutaryl-CoA => Crotonoyl-CoA. Glutaryl-CoA + Electron-transferring flavoprotein <=> Crotonoyl-CoA + Reduced electron-transferring flavoprotein + CO2 (R02488, EC 1.3.8.6). Catalysed by glutaryl-CoA dehydrogenase: GCDH (506310).
9. Crotonoyl-CoA => (S)-3-Hydroxybutanoyl-CoA. (S)-3-Hydroxybutanoyl-CoA <=> Crotonoyl-CoA + H2O (R03026, EC 4.2.1.17). Catalysed by enoyl-CoA hydratase: ECHS1 (281748); enoyl-CoA hydratase / 3-hydroxyacyl-CoA dehydrogenase / 3,2-trans-enoyl-CoA isomerase: EHHADH (518852); enoyl-CoA hydratase / long-chain 3-hydroxyacyl-CoA dehydrogenase: HADHA (281810).
10. (S)-3-Hydroxybutanoyl-CoA <=> Acetoacetyl-CoA. (S)-3-Hydroxybutanoyl-CoA + NAD+ <=> Acetoacetyl-CoA + NADH + H+ (R01975, EC 1.1.1.35). Catalysed by 3-hydroxyacyl-CoA dehydrogenase: HADH (532785); enoyl-CoA hydratase / 3-hydroxyacyl-CoA dehydrogenase / 3,2-trans-enoyl-CoA isomerase: EHHADH.

Further reactions
* Acetoacetyl-CoA => Acetyl-CoA. 2 Acetyl-CoA <=> CoA + Acetoacetyl-CoA (R00238, EC 2.3.1.9). Catalysed by acetyl-CoA C-acetyltransferase: ACAT2 (512044), ACAT1 (511082).
* L-Pipecolate => (S)-2,3,4,5-Tetrahydropyridine-2-carboxylate. L-Pipecolate + Oxygen <=> (S)-2,3,4,5-Tetrahydropyridine-2-carboxylate + Hydrogen peroxide (R02204, EC 1.5.3.7). Catalysed by sarcosine oxidase / L-pipecolate oxidase: PIPOX (509102).
* Protein lysine => Procollagen 5-hydroxy-L-lysine. Protein lysine + 2-Oxoglutarate + Oxygen <=> Procollagen 5-hydroxy-L-lysine + Succinate + CO2 (R03376, EC 1.14.11.4). Catalysed by procollagen-lysine,2-oxoglutarate 5-dioxygenase 1: PLOD1 (281409); procollagen-lysine,2-oxoglutarate 5-dioxygenase 2: PLOD2 (533642); lysyl hydroxylase/galactosyltransferase/glucosyltransferase: PLOD3 (514996).
* Procollagen 5-hydroxy-L-lysine => 5-(D-Galactosyloxy)-L-lysine-procollagen. UDP-alpha-D-galactose + Procollagen 5-hydroxy-L-lysine <=> UDP + 5-(D-Galactosyloxy)-L-lysine-procollagen (R03380, EC 2.4.1.50). Catalysed by collagen beta-1,O-galactosyltransferase: COLGALT2 (789150), COLGALT1 (513167); lysyl hydroxylase/galactosyltransferase/glucosyltransferase: PLOD3.
* L-Hydroxylysine => 5-Phosphooxy-L-lysine. GTP + L-Hydroxylysine <=> GDP + 5-Phosphooxy-L-lysine (R03378, EC 2.7.1.81). Catalysed by hydroxylysine kinase: HYKK (530270).
* 5-Phosphooxy-L-lysine => L-2-Aminoadipate 6-semialdehyde. 5-Phosphooxy-L-lysine + H2O <=> L-2-Aminoadipate 6-semialdehyde + Ammonia + Orthophosphate (R10270, EC 4.2.3.134). Catalysed by 5-phosphonooxy-L-lysine phospho-lyase: PHYKPL (537241).
* Protein lysine => Protein N6-methyl-L-lysine. Protein lysine + S-Adenosyl-L-methionine <=> Protein N6-methyl-L-lysine + S-Adenosyl-L-homocysteine (R03875, EC 2.1.1.354, 2.1.1.355, 2.1.1.356, 2.1.1.357, 2.1.1.359, 2.1.1.360, 2.1.1.361, 2.1.1.364, 2.1.1.367, 2.1.1.370, 2.1.1.371, 2.1.1.60). Catalysed by [histone H3]-lysine9 N-methyltransferase (ecotropic virus integration site 1 protein): MECOM (532209); [histone H3]-lysine4 N-trimethyltransferase ASH1L: ASH1L (540563); [histone H3]-lysine4 N-trimethyltransferase MLL1: KMT2A (508330); [histone H3]-lysine4 N-trimethyltransferase MLL2: KMT2D (506805); [histone H3]-lysine4 N-trimethyltransferase MLL3: KMT2C (789336); [histone H3]-lysine4 N-trimethyltransferase MLL5: KMT2E (539121); [histone H3]-lysine9 N-trimethyltransferase SUV39H: SUV39H1 (523047), SUV39H2 (536936); [histone H3]-lysine9 N-trimethyltransferase EHMT: EHMT2 (514062), EHMT1 (528606); [histone H3]-lysine4 N-trimethyltransferase SETD1: SETD1B (514102), SETD1A (782887); [histone H3]-lysine36 N-trimethyltransferase: SETD2 (539860); [histone H3]-lysine36 N-dimethyltransferase NSD2: NSD2 (540769); [histone H3]-lysine4 N-dimethyltransferase / [histone H3]-lysine27 N-dimethyltransferase: NSD3 (513054); [histone H3]-lysine4/36 N-trimethyltransferase SMYD: SMYD1 (537404), SMYD2 (615229), SMYD3 (616050); [histone H3]-lysine79 N-trimethyltransferase: DOT1L (510442); [histone H4]-lysine20 N-methyltransferase SETD8: KMT5A (532622); [histone H3]-lysine27 N-trimethyltransferase EZH2: EZH2 (509106); [histone H3]-lysine4 N-methyltransferase: SETD7 (515928); [histone H3]-lysine9 N-trimethyltransferase PRDM2: PRDM2 (789222); [histone H3]-lysine36 N-dimethyltransferase SETMAR: 534913, SETMAR (511299); [histone H3]-lysine4 N-trimethyltransferase MLL4: KMT2B (785776); [histone H3]-lysine36 N-dimethyltransferase NSD1: NSD1 (540197); [histone H3]-lysine27 N-trimethyltransferase EZH1: EZH1 (533087); [histone H3]-lysine9 N-trimethyltransferase SETDB2: SETDB2 (509382); calmodulin-lysine N-methyltransferase: CAMKMT (786620); [histone H4]-lysine20 N-methyltransferase PRDM6: PRDM6 (519857); [histone H3]-lysine4 N-trimethyltransferase PRDM7/9: PRDM9 (100190914), 100851938, PRDM7 (516002), 520584; [histone H3]-lysine9 N-methyltransferase: PRDM16 (100137803).
* Protein N6-methyl-L-lysine => Protein N6,N6-dimethyl-L-lysine. S-Adenosyl-L-methionine + Protein N6-methyl-L-lysine <=> S-Adenosyl-L-homocysteine + Protein N6,N6-dimethyl-L-lysine (R04866, EC 2.1.1.354, 2.1.1.355, 2.1.1.356, 2.1.1.357, 2.1.1.359, 2.1.1.360, 2.1.1.362, 2.1.1.370, 2.1.1.371, 2.1.1.60). Catalysed by [histone H3]-lysine4 N-trimethyltransferase ASH1L: ASH1L; [histone H3]-lysine4 N-trimethyltransferase MLL1: KMT2A; [histone H3]-lysine4 N-trimethyltransferase MLL2: KMT2D; [histone H3]-lysine4 N-trimethyltransferase MLL3: KMT2C; [histone H3]-lysine4 N-trimethyltransferase MLL5: KMT2E; [histone H3]-lysine9 N-trimethyltransferase SUV39H: SUV39H1, SUV39H2; [histone H3]-lysine9 N-trimethyltransferase EHMT: EHMT2, EHMT1; [histone H3]-lysine4 N-trimethyltransferase SETD1: SETD1B, SETD1A; [histone H3]-lysine36 N-trimethyltransferase: SETD2; [histone H3]-lysine36 N-dimethyltransferase NSD2: NSD2; [histone H3]-lysine4 N-dimethyltransferase / [histone H3]-lysine27 N-dimethyltransferase: NSD3; [histone H3]-lysine4/36 N-trimethyltransferase SMYD: SMYD1, SMYD2, SMYD3; [histone H3]-lysine79 N-trimethyltransferase: DOT1L; [histone H4]-N-methyl-L-lysine20 N-methyltransferase: KMT5C (519777), KMT5B (767828); [histone H3]-lysine27 N-trimethyltransferase EZH2: EZH2; [histone H3]-lysine9 N-trimethyltransferase PRDM2: PRDM2; [histone H3]-lysine36 N-dimethyltransferase SETMAR: 534913, SETMAR; [histone H3]-lysine4 N-trimethyltransferase MLL4: KMT2B; [histone H3]-lysine36 N-dimethyltransferase NSD1: NSD1; [histone H3]-lysine27 N-trimethyltransferase EZH1: EZH1; [histone H3]-lysine9 N-trimethyltransferase SETDB2: SETDB2; calmodulin-lysine N-methyltransferase: CAMKMT; [histone H3]-lysine4 N-trimethyltransferase PRDM7/9: PRDM9, 100851938, PRDM7, 520584.
* Protein N6,N6-dimethyl-L-lysine => Protein N6,N6,N6-trimethyl-L-lysine. S-Adenosyl-L-methionine + Protein N6,N6-dimethyl-L-lysine <=> S-Adenosyl-L-homocysteine + Protein N6,N6,N6-trimethyl-L-lysine (R04867, EC 2.1.1.354, 2.1.1.355, 2.1.1.356, 2.1.1.359, 2.1.1.360, 2.1.1.366, 2.1.1.60). Catalysed by [histone H3]-lysine4 N-trimethyltransferase ASH1L: ASH1L; [histone H3]-lysine4 N-trimethyltransferase MLL1: KMT2A; [histone H3]-lysine4 N-trimethyltransferase MLL2: KMT2D; [histone H3]-lysine4 N-trimethyltransferase MLL3: KMT2C; [histone H3]-lysine4 N-trimethyltransferase MLL5: KMT2E; [histone H3]-lysine9 N-trimethyltransferase SUV39H: SUV39H1, SUV39H2; [histone H3]-lysine9 N-trimethyltransferase EHMT: EHMT2, EHMT1; [histone H3]-N6,N6-dimethyl-lysine9 N-methyltransferase: SETDB1 (100138100); [histone H3]-lysine4 N-trimethyltransferase SETD1: SETD1B, SETD1A; [histone H3]-lysine36 N-trimethyltransferase: SETD2; [histone H3]-lysine36 N-dimethyltransferase NSD2: NSD2; [histone H3]-lysine4 N-dimethyltransferase / [histone H3]-lysine27 N-dimethyltransferase: NSD3; [histone H3]-lysine4/36 N-trimethyltransferase SMYD: SMYD1, SMYD2, SMYD3; [histone H3]-lysine79 N-trimethyltransferase: DOT1L; [histone H3]-lysine27 N-trimethyltransferase EZH2: EZH2; [histone H3]-lysine9 N-trimethyltransferase PRDM2: PRDM2; [histone H3]-lysine4 N-trimethyltransferase MLL4: KMT2B; [histone H3]-lysine36 N-dimethyltransferase NSD1: NSD1; [histone H3]-lysine27 N-trimethyltransferase EZH1: EZH1; [histone H3]-lysine9 N-trimethyltransferase SETDB2: SETDB2; calmodulin-lysine N-methyltransferase: CAMKMT; [histone H3]-lysine4 N-trimethyltransferase PRDM7/9: PRDM9, 100851938, PRDM7, 520584.
* N6,N6,N6-Trimethyl-L-lysine => (3S)-3-Hydroxy-N6,N6,N6-trimethyl-L-lysine. N6,N6,N6-Trimethyl-L-lysine + 2-Oxoglutarate + Oxygen <=> (3S)-3-Hydroxy-N6,N6,N6-trimethyl-L-lysine + Succinate + CO2 (R03451, EC 1.14.11.8). Catalysed by trimethyllysine dioxygenase: TMLHE (535630).
* 4-Trimethylammoniobutanal => 4-Trimethylammoniobutanoate. 4-Trimethylammoniobutanal + NAD+ + H2O <=> 4-Trimethylammoniobutanoate + NADH + H+ (R03283, EC 1.2.1.3, 1.2.1.47). Catalysed by aldehyde dehydrogenase (NAD+): ALDH3A2 (513967), ALDH2 (508629), ALDH1B1 (281618); aldehyde dehydrogenase family 9 member A1: ALDH9A1 (537539); aldehyde dehydrogenase family 7 member A1: ALDH7A1.
* 4-Trimethylammoniobutanoate => Carnitine. 4-Trimethylammoniobutanoate + 2-Oxoglutarate + Oxygen <=> Carnitine + Succinate + CO2 (R02397, EC 1.14.11.1). Catalysed by gamma-butyrobetaine dioxygenase: BBOX1 (507159).

Compounds on the reference map, across all species
Acetyl-CoA; 2-Oxoglutarate; Glycine; Succinate; L-Lysine; Thiamin diphosphate; Butanoyl-CoA; Acetoacetate; 2-Oxoadipate; Acetoacetyl-CoA; L-Pipecolate; 5-Aminopentanoate; N6-(L-1,3-Dicarboxypropyl)-L-lysine; (S)-2,3,4,5-Tetrahydropyridine-2-carboxylate; Carnitine; Glutarate; Glutaryl-CoA; D-Lysine; Crotonoyl-CoA; L-2-Aminoadipate; 5-Aminopentanamide; (R)-2-Hydroxyglutarate; (3S)-3,6-Diaminohexanoate; (S)-3-Hydroxybutanoyl-CoA; 4-Trimethylammoniobutanal; 4-Trimethylammoniobutanoate; (3S,5S)-3,5-Diaminohexanoate; Procollagen 5-hydroxy-L-lysine; (3S)-3-Hydroxy-N6,N6,N6-trimethyl-L-lysine; Cadaverine; Protein lysine; N6-Acetyl-L-lysine; 5-Acetamidopentanoate; (S)-2-Hydroxyglutarate; 6-Amino-2-oxohexanoate; 5-Oxopentanoate; 5-Phosphooxy-L-lysine; (S)-5-Amino-3-oxohexanoic acid; N6,N6,N6-Trimethyl-L-lysine; D-Lysopine; L-2-Aminoadipate 6-semialdehyde; Delta1-Piperideine-2-carboxylate; 5-(D-Galactosyloxy)-L-lysine-procollagen; (2R,5S)-2,5-Diaminohexanoate; L-3-Aminobutyryl-CoA; Protein N6-methyl-L-lysine; Protein N6,N6-dimethyl-L-lysine; Protein N6,N6,N6-trimethyl-L-lysine; 6-Acetamido-2-oxohexanoate; 2-Amino-5-oxohexanoate; [Dihydrolipoyllysine-residue succinyltransferase] S-glutaryldihydrolipoyllysine; 5-Aminopentanal; Enzyme N6-(lipoyl)lysine; Enzyme N6-(dihydrolipoyl)lysine; L-Hydroxylysine; 4-Carboxy-1-hydroxybutyryl-ThPP

Modules complete in this genome
* Lysine degradation, lysine => saccharopine => acetoacetyl-CoA (M00032)

Related pathways
* Citrate cycle (TCA cycle); Biotin metabolism

References
* Vaz FM and Wanders RJ. Carnitine biosynthesis in mammals. Biochem J 361:417-29 (2002) doi:10.1042/bj3610417
* Large PJ and Robertson A. The route of lysine breakdown in Candida tropicalis. FEMS Microbiol Lett 66:209-13 (1991) PMID:1682209
